Phenylalanine metabolism - Plesiomonas shigelloides
KEGG pathway pshi00360
Organism: Plesiomonas shigelloides (Prokaryotes > Bacteria > Enterobacteria > Plesiomonas)
The steps and any description are KEGG's general ones. This genome's genes are matched to them by orthology.
Only part of this genome's gene assignments is listed here.
Class: Metabolism > Amino acid metabolism

Reactions
Phenylpyruvate <=> L-Phenylalanine. L-Phenylalanine + 2-Oxoglutarate <=> Phenylpyruvate + L-Glutamate (R00694, EC 2.6.1.1, 2.6.1.9). Catalysed by aspartate aminotransferase: aspC_1 (SAMEA2665130_1248); histidinol-phosphate aminotransferase: hisC2 (SAMEA2665130_1986), hisC (SAMEA2665130_2140).
L-Phenylalanine => 2-Phenylacetamide. L-Phenylalanine + Oxygen <=> 2-Phenylacetamide + CO2 (R00698, EC 1.11.1.21). Catalysed by catalase-peroxidase: katG (SAMEA2665130_1456).
